Pathway: Pentose and glucuronate interconversions - Nonomuraea coxensis
KEGG pathway ncx00040
Organism: Nonomuraea coxensis (Prokaryotes > Bacteria > Actinomycetota > Nonomuraea)
The steps and any description are KEGG's general ones. This genome's genes are matched to them by orthology.
Class: Metabolism > Carbohydrate metabolism

## Reactions
* UDP-glucose <=> UDP-glucuronate. UDP-glucose + H2O + 2 NAD+ <=> UDP-glucuronate + 2 NADH + 2 H+ (R00286, EC 1.1.1.22). Catalysed by UDPglucose 6-dehydrogenase: ywqF (Nocox_05690), tuaD (Nocox_25085).
* Xylitol <=> D-Xylulose. Xylitol + NAD+ <=> D-Xylulose + NADH + H+ (R01896, EC 1.1.1.14). Catalysed by L-iditol 2-dehydrogenase: tdh2 (Nocox_18535).
* D-Xylulose <=> D-Xylulose 5-phosphate. ATP + D-Xylulose <=> ADP + D-Xylulose 5-phosphate (R01639, EC 2.7.1.17). Catalysed by xylulokinase: xylB1 (Nocox_01105).
* D-Glucose 1-phosphate => UDP-glucose. UTP + D-Glucose 1-phosphate <=> Diphosphate + UDP-glucose (R00289, EC 2.7.7.9). Catalysed by UTP--glucose-1-phosphate uridylyltransferase: gtaB (Nocox_37910).
* L-Xylulose <=> L-Xylulose 1-phosphate. ATP + L-Xylulose <=> ADP + L-Xylulose 1-phosphate (R01902, EC 2.7.1.5). Catalysed by rhamnulokinase: rhaB (Nocox_27240).
* L-Xylulose <=> L-Lyxose (R01906, EC 5.3.1.-). Catalysed by L-rhamnose isomerase / sugar isomerase: xylA2 (Nocox_27220).
* 2-Dehydro-3-deoxy-D-xylonate => 2,5-Dioxopentanoate. 2-Dehydro-3-deoxy-D-xylonate <=> 2,5-Dioxopentanoate + H2O (R09186, EC 4.2.1.141). Catalysed by 2-dehydro-3-deoxy-D-arabinonate dehydratase: Nocox_11695.
* 2,5-Dioxopentanoate => 2-Oxoglutarate. 2,5-Dioxopentanoate + NAD+ + H2O <=> 2-Oxoglutarate + NADH + H+ (R11768, EC 1.2.1.-). Catalysed by alpha-ketoglutaric semialdehyde dehydrogenase: aldHT (Nocox_29280).
* D-Xylose <=> D-Xylulose (R01432, EC 5.3.1.5). Catalysed by xylose isomerase: xylA1 (Nocox_01445).
* Xylitol => D-Xylose. Xylitol + Oxygen <=> D-Xylose + Hydrogen peroxide (R07152, EC 1.1.3.41). Catalysed by alditol oxidase: xyoA (Nocox_31680).
* Pectate => 4-(4-Deoxy-alpha-D-gluc-4-enuronosyl)-D-galacturonate. Pectate <=> 4-(4-Deoxy-alpha-D-gluc-4-enuronosyl)-D-galacturonate + Pectate (R02361, EC 4.2.2.2). Catalysed by pectate lyase: pel1 (Nocox_11360), pel2 (Nocox_19410), pelA (Nocox_25950).
* D-Ribulose 5-phosphate <=> D-Xylulose 5-phosphate (R01529, EC 5.1.3.1). Catalysed by ribulose-phosphate 3-epimerase: rpe (Nocox_15175).
* D-Ribitol 5-phosphate <=> D-Ribulose 5-phosphate. D-Ribitol 5-phosphate + NADP+ <=> D-Ribulose 5-phosphate + NADPH + H+ (R01525, EC 1.1.1.405). Catalysed by ribitol-5-phosphate 2-dehydrogenase (NADP+) / D-ribitol-5-phosphate cytidylyltransferase: ispD2 (Nocox_05830).
* D-Ribulose <=> D-Ribulose 5-phosphate. ATP + D-Ribulose <=> ADP + D-Ribulose 5-phosphate (R01526, EC 2.7.1.16, 2.7.1.47). Catalysed by L-ribulokinase: araB2 (Nocox_31700); D-ribulokinase: xylB3 (Nocox_34715).
* D-Ribulose 1-phosphate <=> Glycerone phosphate + Glycolaldehyde (R12696, EC 4.1.2.17). Catalysed by L-fuculose-phosphate aldolase: fucA (Nocox_34155).
* L-Arabinose <=> L-Ribulose (R01761, EC 5.3.1.4). Catalysed by L-arabinose isomerase: araA (Nocox_31690).
* L-Ribulose <=> L-Ribulose 5-phosphate. ATP + L-Ribulose <=> ADP + L-Ribulose 5-phosphate (R02439, EC 2.7.1.16). Catalysed by L-ribulokinase: araB2.
* L-Ribulose 5-phosphate <=> D-Xylulose 5-phosphate (R05850, EC 5.1.3.4). Catalysed by L-ribulose-5-phosphate 4-epimerase: ulaF (Nocox_31695).
* D-Ribitol 5-phosphate <=> CDP-ribitol. CTP + D-Ribitol 5-phosphate <=> Diphosphate + CDP-ribitol (R02921, EC 2.7.7.40). Catalysed by ribitol-5-phosphate 2-dehydrogenase (NADP+) / D-ribitol-5-phosphate cytidylyltransferase: ispD2.
